MapMan bin: RNA processing > pre-RNA splicing > spliceosome-associated non-snRNP MOS4-associated complex (MAC) > core components > component PRL1/MAC2
Species: Spirodela polyrhiza
Database: MapMan bin assignment (MapMan store resource 545)
Identifier: 16.1.3.1.3
Parent bin: RNA processing > pre-RNA splicing > spliceosome-associated non-snRNP MOS4-associated complex (MAC) > core components

Genes assigned to this bin (1):
- spipo22g0014000
